Organism: Hippocampus comes. Proteins placed by automatic annotation (unreviewed entries).

Member: cholesterol 7alpha-monooxygenase (EC 1.14.14.23). Genes: ENSHCOG00000016985.1 (A0A3Q2Y815)
  cholesterol + reduced [NADPH--hemoprotein reductase] + O2 = 7alpha-hydroxycholesterol + oxidized [NADPH--hemoprotein reductase] + H2O + H(+) [RHEA:21812]

Pathway: bile acid biosynthesis (lipid metabolism) in Hippocampus comes.
